Organism: Oryza sativa Indica Group

Inferred computationally, by protein orthology, from the curated rice pathway; names of forms and residue numbers follow that pathway's proteins.

Steps:

(1) Transcription of OsETR2
Outputs: BGIOSGA015886
Location: nucleoplasm
Positive regulators: BGIOSGA014605

Participating genes (2): BGIOSGA014605, BGIOSGA015886

Name of the pathway: Ethylene mediated signaling
Plant Reactome R-OSI-5225756; GO: ethylene-activated signaling pathway (GO:0009873)

Part of: Ethylene biosynthesis and signaling